Vitamins and Cofactor Biosynthesis in Chryseobacterium angstadtii KM
Subsystem of EMBL GEMs Chryseobacterium angstadtii KM, a genome-scale metabolic model of Chryseobacterium angstadtii KM. It holds 7 reactions and 4 genes.
The model file names no subsystems; reactions are grouped by the subsystem or pathway that their identifiers have in BiGG, VMH, KEGG or MetaCyc, so a group may be only a fragment of its pathway.

- CoA + H2O -> 2 H+ + Pantetheine 4'-phosphate + Adenosine 3',5'-bisphosphate in the cytosol. Acyl Carrier Protein Synthase (EC 3.6.1.-), encoded by WP_048508246.1.
- 2 S-Adenosyl-L-methionine + Coproporphyrinogen III + 2 NADPH + 2 Ferredoxin (oxidized form 4:2) -> 2 CO2 + 2 5'-Deoxyadenosine + 2 H+ + 2 L-Methionine + 2 NADP+ + Protoporphyrinogen IX + 2 Ferredoxin (reduced form 4:2) in the cytosol. Oxygen Independent coproporphyrinogen-III oxidase, encoded by WP_083997499.1.
- 4-Amino-5-hydroxymethyl-2-methylpyrimidine + CTP -> 4-Amino-2-methyl-5-phosphomethylpyrimidine + CDP + H+ in the cytosol. Hydroxymethylpyrimidine kinase (CTP), encoded by WP_048508876.1.
- 4-Amino-5-hydroxymethyl-2-methylpyrimidine + UTP -> 4-Amino-2-methyl-5-phosphomethylpyrimidine + H+ + UDP in the cytosol. Hydroxymethylpyrimidine kinase (UTP), encoded by WP_048508876.1.
- 4-Amino-5-hydroxymethyl-2-methylpyrimidine + GTP -> 4-Amino-2-methyl-5-phosphomethylpyrimidine + GDP + H+ in the cytosol. Hydroxymethylpyrimidine kinase (GTP), encoded by WP_048508876.1.
- FADH2 + H+ + 5,10-Methylenetetrahydrofolate -> 5-Methyltetrahydrofolate + FAD in the cytosol. 5,10-methylenetetrahydrofolate reductase (FADH2) (EC 1.7.99.5), no gene assigned.
- D-4'-Phosphopantothenate + CTP + L-Cysteine -> N-((R)-4-Phosphopantothenoyl)-L-cysteine + CDP + H+ + Phosphate in the cytosol. Phosphopantothenate-cysteine ligase (EC 6.3.2.5), encoded by WP_048505373.1.